Reactions with no subsystem in Photobacterium sp. (part 1 of 4)
Subsystem of Photobacterium_sp__A22_bc66__testmultiplegenomes_RAST_fbamodel_SEED_model (TheMEMOLab/SalmonMicrobialGenomeAtlas_SMGA), a genome-scale metabolic model of Photobacterium sp.. It holds 339 reactions and 302 genes.

reaction | equation | compartment | EC | gene rule | PMID
succinate dehyrdogenase | FADH2 + Ubiquinone-8 -> FAD + H+ + Ubiquinol-8 | cytosol_0 | - | Photobacterium_sp._A22_bc66__testmultiplegenomes.RAST.CDS.2986 or Photobacterium_sp._A22_bc66__testmultiplegenomes.RAST.CDS.2985 | -
pyruvate ferredoxin oxidoreductase | CO2 + Acetyl-CoA + H+ + Reducedferredoxin -> CoA + Pyruvate + Oxidizedferredoxin | cytosol_0 | 1.2.7.1 | Photobacterium_sp._A22_bc66__testmultiplegenomes.RAST.CDS.1964 | -
UTP pyruvate 2 O phosphotransferase | Pyruvate + UTP -> UDP + Phosphoenolpyruvate + H+ | cytosol_0 | 2.7.1.40 | Photobacterium_sp._A22_bc66__testmultiplegenomes.RAST.CDS.13 or Photobacterium_sp._A22_bc66__testmultiplegenomes.RAST.CDS.1532 | -
CTP pyruvate 2 O phosphotransferase | Pyruvate + CTP -> Phosphoenolpyruvate + H+ + CDP | cytosol_0 | 2.7.1.40 | Photobacterium_sp._A22_bc66__testmultiplegenomes.RAST.CDS.1532 or Photobacterium_sp._A22_bc66__testmultiplegenomes.RAST.CDS.13 | -
ribonucleoside-diphosphate reductase (CDP) (glutaredoxin) | CDP + glutaredoxin (reduced) <-> H2O + dCDP + glutaredoxin (oxidized) | cytosol_0 | - | Photobacterium_sp._A22_bc66__testmultiplegenomes.RAST.CDS.1544 or (Photobacterium_sp._A22_bc66__testmultiplegenomes.RAST.CDS.1182 or Photobacterium_sp._A22_bc66__testmultiplegenomes.RAST.CDS.4536) | -
ribonucleoside-diphosphate reductase (ADP) (glutaredoxin) | ADP + glutaredoxin (reduced) <-> H2O + dADP + glutaredoxin (oxidized) | cytosol_0 | - | (Photobacterium_sp._A22_bc66__testmultiplegenomes.RAST.CDS.1182 or Photobacterium_sp._A22_bc66__testmultiplegenomes.RAST.CDS.4536) or Photobacterium_sp._A22_bc66__testmultiplegenomes.RAST.CDS.1544 | -
guanylate kinase (GMP:dATP) | H+ + dATP + GMP <-> GDP + dADP | cytosol_0 | - | Photobacterium_sp._A22_bc66__testmultiplegenomes.RAST.CDS.524 | -
ribonucleoside-diphosphate reductase (UDP) (glutaredoxin) | UDP + glutaredoxin (reduced) <-> H2O + dUDP + glutaredoxin (oxidized) | cytosol_0 | - | (Photobacterium_sp._A22_bc66__testmultiplegenomes.RAST.CDS.4536 or Photobacterium_sp._A22_bc66__testmultiplegenomes.RAST.CDS.1182) or Photobacterium_sp._A22_bc66__testmultiplegenomes.RAST.CDS.1544 | -
phosphoadenylyl-sulfate reductase (glutaredoxin) | 3-phosphoadenylylsulfate + glutaredoxin (reduced) <-> Adenosine 3-5-bisphosphate + H+ + Sulfite + glutaredoxin (oxidized) | cytosol_0 | 1.8.4.8 | (Photobacterium_sp._A22_bc66__testmultiplegenomes.RAST.CDS.4536 or Photobacterium_sp._A22_bc66__testmultiplegenomes.RAST.CDS.1182) or Photobacterium_sp._A22_bc66__testmultiplegenomes.RAST.CDS.1544 | -
Adenosine 3 5 bisphosphate 3 phosphohydrolase | H2O + Adenosine 3-5-bisphosphate -> Phosphate + AMP | cytosol_0 | 3.1.3.7 | Photobacterium_sp._A22_bc66__testmultiplegenomes.RAST.CDS.82 or Photobacterium_sp._A22_bc66__testmultiplegenomes.RAST.CDS.229 | -
hydrogen ferredoxin oxidoreductase | 2 H+ + 2 Reducedferredoxin <-> 2 Oxidizedferredoxin + H2 | cytosol_0 | 1.12.7.2, 1.12.99.- | Photobacterium_sp._A22_bc66__testmultiplegenomes.RAST.CDS.704 or Photobacterium_sp._A22_bc66__testmultiplegenomes.RAST.CDS.2724 or Photobacterium_sp._A22_bc66__testmultiplegenomes.RAST.CDS.3393 or (Photobacterium_sp._A22_bc66__testmultiplegenomes.RAST.CDS.3395 or Photobacterium_sp._A22_bc66__testmultiplegenomes.RAST.CDS.3394) or Photobacterium_sp._A22_bc66__testmultiplegenomes.RAST.CDS.2487 | -
Biotin sulfoxide reductase | NADH + H+ + d-biotin d-sulfoxide -> H2O + NAD + BIOT | cytosol_0 | - | Photobacterium_sp._A22_bc66__testmultiplegenomes.RAST.CDS.4621 or Photobacterium_sp._A22_bc66__testmultiplegenomes.RAST.CDS.4621 or Photobacterium_sp._A22_bc66__testmultiplegenomes.RAST.CDS.4621 | -
GramNegativeBiomass auto biomass | 0.375389 L-Leucine + 0.241799 L-Isoleucine + 0.00280616 Siroheme + 0.00280616 Fe2+ + 0.00280616 5-Methyltetrahydrofolate + RNA transcription + 0.00280616 BIOT + 0.00280616 Cu2+ + 0.00280616 GSH + 0.00280616 FAD + 0.00280616 UDP-N-acetylglucosamine + 0.0311453 Phosphatidylglycerol dioctadecanoyl + 0.00280616 10-Formyltetrahydrofolate + 0.427934 L-Alanine + 0.00280616 Co2+ + 0.184355 L-Proline + 0.00280616 FMN + 0.135407 GTP + 0.00280616 ACP + Protein biosynthesis + 35.5403 H2O + 0.285438 L-Lysine + 0.00280616 Tetrahydrofolate + 0.00280616 Ubiquinone-8 + 0.0133304 dCTP + 0.00280616 Putrescine + 0.0187138 TTP + 0.0133304 dGTP + 0.00280616 Calomide + 0.00280616 Sulfate + 0.00280616 Mg + 0.219088 L-Glutamate + DNA replication + 0.120677 L-Tyrosine + 0.00280616 NAD + 0.00280616 Riboflavin + 0.50987 Glycine + 0.00280616 Mn2+ + 0.200831 L-Asparagine + 0.0250106 Peptidoglycan polymer (n subunits) + 40.1102 ATP + 0.00280616 2-Demethylmenaquinone 8 + 0.00280616 Zn2+ + 0.246697 L-Arginine + 0.0187138 dATP + 0.00280616 Cl- + 0.0908319 UTP + 0.00280616 Pyridoxal phosphate + 0.0311453 phosphatidylethanolamine dioctadecanoyl + 0.0841036 CTP + 0.211073 L-Threonine + 0.00280616 K+ + 0.00280616 S-Adenosyl-L-methionine + 0.0250106 Bactoprenyl diphosphate + 0.00280616 Heme + 0.00280616 Spermidine + 0.200831 L-Aspartate + 0.0761465 L-Cysteine + 0.0250106 core oligosaccharide lipid A + 0.00280616 CoA + 0.179456 L-Serine + 0.352233 L-Valine + 0.00280616 Ca2+ + 0.00280616 TPP + 0.0472019 L-Tryptophan + 0.00280616 fe3 + 0.00280616 Menaquinone 8 + 0.00280616 NADP + 0.154519 L-Phenylalanine + 0.0792636 L-Histidine + 0.127801 L-Methionine + 0.219088 L-Glutamine + 0.0311453 Stearoylcardiolipin (B. subtilis) -> 40 ADP + 0.0250106 Peptidoglycan polymer (n-1 subunits) + 39.9972 Phosphate + Biomass + 0.00280616 Dimethylbenzimidazole + 0.00280616 apo-ACP + 0.00280616 Cobinamide + 0.484606 PPi + 40 H+ | cytosol_0 | - | - | -
Peptidoglycan subunit synthesis | Undecaprenyl-diphospho-N-acetylmuramoyl--N-acetylglucosamine-L-ala-D-glu-meso-2-6-diaminopimeloyl-D-ala-D-ala + Peptidoglycan polymer (n-1 subunits) <-> Bactoprenyl diphosphate + Peptidoglycan polymer (n subunits) | cytosol_0 | - | Photobacterium_sp._A22_bc66__testmultiplegenomes.RAST.CDS.840 or Photobacterium_sp._A22_bc66__testmultiplegenomes.RAST.CDS.5256 or Photobacterium_sp._A22_bc66__testmultiplegenomes.RAST.CDS.613 | -
3-Hydroxy-2-methylpropanoate:NAD+ oxidoreductase | NAD + 3-Hydroxyisobutyrate <-> NADH + H+ + 3-Oxo-2-methylpropanoate | cytosol_0 | 1.1.1.31 | (Photobacterium_sp._A22_bc66__testmultiplegenomes.RAST.CDS.3069 or Photobacterium_sp._A22_bc66__testmultiplegenomes.RAST.CDS.399 or Photobacterium_sp._A22_bc66__testmultiplegenomes.RAST.CDS.3070) or Photobacterium_sp._A22_bc66__testmultiplegenomes.RAST.CDS.4076 | -
2-Methyl-3-oxopropanoate:NAD+ oxidoreductase (CoA-propanoylating) | NAD + CoA + 3-Oxo-2-methylpropanoate <-> NADH + CO2 + Propionyl-CoA | cytosol_0 | 1.2.1.27 | Photobacterium_sp._A22_bc66__testmultiplegenomes.RAST.CDS.4080 | -
Dihydrolipoamide:NAD+ oxidoreductase | NAD + Dihydrolipoamide <-> NADH + H+ + Lipoamide | cytosol_0 | 1.8.1.4 | Photobacterium_sp._A22_bc66__testmultiplegenomes.RAST.CDS.610 or Photobacterium_sp._A22_bc66__testmultiplegenomes.RAST.CDS.806 | -
protein dithiol NADP plus oxidoreductase | NADP + Protein dithiol <-> NADPH + H+ + Protein disulfide | cytosol_0 | 1.8.1.8 | Photobacterium_sp._A22_bc66__testmultiplegenomes.RAST.CDS.168 | -
Ferredoxin:NADP+ oxidoreductase | NADP + H+ + Reducedferredoxin -> NADPH + Oxidizedferredoxin | cytosol_0 | 1.18.1.2 | Photobacterium_sp._A22_bc66__testmultiplegenomes.RAST.CDS.577 or Photobacterium_sp._A22_bc66__testmultiplegenomes.RAST.CDS.576 | -
FACOAL160(ISO) | ATP + CoA + fa6 -> PPi + AMP + fa6coa | cytosol_0 | 6.2.1.3 | Photobacterium_sp._A22_bc66__testmultiplegenomes.RAST.CDS.2705 or Photobacterium_sp._A22_bc66__testmultiplegenomes.RAST.CDS.2958 or Photobacterium_sp._A22_bc66__testmultiplegenomes.RAST.CDS.2294 or Photobacterium_sp._A22_bc66__testmultiplegenomes.RAST.CDS.4414 or Photobacterium_sp._A22_bc66__testmultiplegenomes.RAST.CDS.2706 or Photobacterium_sp._A22_bc66__testmultiplegenomes.RAST.CDS.18 or Photobacterium_sp._A22_bc66__testmultiplegenomes.RAST.CDS.5184 | -
isohexadecanoyl-glycerol-3-phosphate O-acyltransferase | Glycerol-3-phosphate + fa6coa -> CoA + 1-isohexadecanoyl-sn-glycerol 3-phosphate | cytosol_0 | 2.3.1.15 | Photobacterium_sp._A22_bc66__testmultiplegenomes.RAST.CDS.484 | -
isohexadecanoyl-lipoteichoic acid synthesis (n=24), linked, unsubstituted | 24 CDPglycerol + Diglucosyl-1,2 diisohexadecanoylglycerol <-> 24 CMP + 24 H+ + Isohexadecanoyllipoteichoic acid (n=24), linked, unsubstituted | cytosol_0 | 2.7.8.12 | Photobacterium_sp._A22_bc66__testmultiplegenomes.RAST.CDS.1201 or Photobacterium_sp._A22_bc66__testmultiplegenomes.RAST.CDS.1202 | -
isohexadecanoyl-lipoteichoic acid synthesis (n=24), linked, N-acetylglucosamine substituted | 24 UDP-N-acetylglucosamine + Isohexadecanoyllipoteichoic acid (n=24), linked, unsubstituted <-> 24 UDP + Isohexadecanoyllipoteichoic acid (n=24), linked, N-acetyl-D-glucosamine | cytosol_0 | 2.7.8.- | Photobacterium_sp._A22_bc66__testmultiplegenomes.RAST.CDS.1293 or Photobacterium_sp._A22_bc66__testmultiplegenomes.RAST.CDS.1239 or Photobacterium_sp._A22_bc66__testmultiplegenomes.RAST.CDS.1295 | -
Acyl carrier protein acetyltransferase | CoA + Myristoyl-ACP <-> Myristoyl-CoA + ACP | cytosol_0 | - | Photobacterium_sp._A22_bc66__testmultiplegenomes.RAST.CDS.2831 | -
myristoyl CoA hydrolase | H2O + Myristoyl-CoA -> CoA + H+ + Myristic acid | cytosol_0 | 3.1.2.2 | Photobacterium_sp._A22_bc66__testmultiplegenomes.RAST.CDS.3056 | -
Lysophospholipase L2 (2-acylglycerophosphoethanolamine, n-C14:0) | H2O + 2-Acyl-sn-glycero-3-phosphoethanolamine tetradecanoyl <-> H+ + Glycerophosphoethanolamine + Myristic acid | cytosol_0 | 3.1.1.5 | Photobacterium_sp._A22_bc66__testmultiplegenomes.RAST.CDS.2261 or (Photobacterium_sp._A22_bc66__testmultiplegenomes.RAST.CDS.454 or Photobacterium_sp._A22_bc66__testmultiplegenomes.RAST.CDS.4679) | -
Lysophospholipase L1 (2-acylglycerophosphoethanolamine, n-C16:1) (periplasm) | H2O + 1-Acyl-sn-glycero-3-phosphoethanolamine hexadec-9-enoyl <-> H+ + Glycerophosphoethanolamine + hexadecenoate | cytosol_0 | 3.1.1.5 | Photobacterium_sp._A22_bc66__testmultiplegenomes.RAST.CDS.2261 or (Photobacterium_sp._A22_bc66__testmultiplegenomes.RAST.CDS.454 or Photobacterium_sp._A22_bc66__testmultiplegenomes.RAST.CDS.4679) | -
Lysophospholipase L2 (2-acylglycerophosphoethanolamine, n-C12:0) | H2O + 2-Acyl-sn-glycero-3-phosphoethanolamine dodecanoyl <-> H+ + Glycerophosphoethanolamine + ddca | cytosol_0 | 3.1.1.5 | Photobacterium_sp._A22_bc66__testmultiplegenomes.RAST.CDS.2261 or (Photobacterium_sp._A22_bc66__testmultiplegenomes.RAST.CDS.454 or Photobacterium_sp._A22_bc66__testmultiplegenomes.RAST.CDS.4679) | -
Lysophospholipase L2 (2-acylglycerophosphoethanolamine, n-C16:0) | H2O + 2-Acyl-sn-glycero-3-phosphoethanolamine (n-C16:0) <-> H+ + Palmitate + Glycerophosphoethanolamine | cytosol_0 | 3.1.1.5 | Photobacterium_sp._A22_bc66__testmultiplegenomes.RAST.CDS.2261 or (Photobacterium_sp._A22_bc66__testmultiplegenomes.RAST.CDS.4679 or Photobacterium_sp._A22_bc66__testmultiplegenomes.RAST.CDS.454) | -
Lysophospholipase L1 (2-acylglycerophosphotidate, n-C16:0) (periplasm) | H2O + 1-hexadecanoyl-sn-glycerol 3-phosphate <-> 2 H+ + Glycerol-3-phosphate + Palmitate | cytosol_0 | 3.1.1.5 | Photobacterium_sp._A22_bc66__testmultiplegenomes.RAST.CDS.2261 or (Photobacterium_sp._A22_bc66__testmultiplegenomes.RAST.CDS.4679 or Photobacterium_sp._A22_bc66__testmultiplegenomes.RAST.CDS.454) | -
glycerol-3-phosphate dehydrogenase (menaquinone-8) | Glycerol-3-phosphate + Menaquinone 8 -> Glycerone-phosphate + Menaquinol 8 | cytosol_0 | 1.1.99.5 | (Photobacterium_sp._A22_bc66__testmultiplegenomes.RAST.CDS.479 or Photobacterium_sp._A22_bc66__testmultiplegenomes.RAST.CDS.480) or (Photobacterium_sp._A22_bc66__testmultiplegenomes.RAST.CDS.2671 and Photobacterium_sp._A22_bc66__testmultiplegenomes.RAST.CDS.2672) | -
fumarate reductase | Fumarate + Menaquinol 8 <-> Succinate + Menaquinone 8 | cytosol_0 | 1.3.99.1 | (Photobacterium_sp._A22_bc66__testmultiplegenomes.RAST.CDS.154 or Photobacterium_sp._A22_bc66__testmultiplegenomes.RAST.CDS.5156) and Photobacterium_sp._A22_bc66__testmultiplegenomes.RAST.CDS.2985 and Photobacterium_sp._A22_bc66__testmultiplegenomes.RAST.CDS.2986 and (Photobacterium_sp._A22_bc66__testmultiplegenomes.RAST.CDS.5157 or Photobacterium_sp._A22_bc66__testmultiplegenomes.RAST.CDS.155) | -
fumarate reductase | Fumarate + 2-Demethylmenaquinol 8 <-> Succinate + 2-Demethylmenaquinone 8 | cytosol_0 | 1.3.99.1 | (Photobacterium_sp._A22_bc66__testmultiplegenomes.RAST.CDS.155 or Photobacterium_sp._A22_bc66__testmultiplegenomes.RAST.CDS.5157) and Photobacterium_sp._A22_bc66__testmultiplegenomes.RAST.CDS.2985 and Photobacterium_sp._A22_bc66__testmultiplegenomes.RAST.CDS.2986 and (Photobacterium_sp._A22_bc66__testmultiplegenomes.RAST.CDS.5156 or Photobacterium_sp._A22_bc66__testmultiplegenomes.RAST.CDS.154) | -
protoporphyrinogen oxidase (anaerobic) | 3 Fumarate + ProtoporphyrinogenIX <-> 3 Succinate + Protoporphyrin | cytosol_0 | 1.3.3.4 | Photobacterium_sp._A22_bc66__testmultiplegenomes.RAST.CDS.402 | -
O-Succinyl-L-homoserine succinate-lyase (adding cysteine) | Succinate + H+ + Cystathionine <-> L-Cysteine + O-Succinyl-L-homoserine | cytosol_0 | 2.5.1.48 | Photobacterium_sp._A22_bc66__testmultiplegenomes.RAST.CDS.596 | -
Gly-Cys aminopeptidase | H2O + Gly-Cys <-> Glycine + L-Cysteine | cytosol_0 | 3.4.11.2 | Photobacterium_sp._A22_bc66__testmultiplegenomes.RAST.CDS.1001 or Photobacterium_sp._A22_bc66__testmultiplegenomes.RAST.CDS.4519 or Photobacterium_sp._A22_bc66__testmultiplegenomes.RAST.CDS.2234 or Photobacterium_sp._A22_bc66__testmultiplegenomes.RAST.CDS.3503 or Photobacterium_sp._A22_bc66__testmultiplegenomes.RAST.CDS.4519 or (Photobacterium_sp._A22_bc66__testmultiplegenomes.RAST.CDS.3256 or Photobacterium_sp._A22_bc66__testmultiplegenomes.RAST.CDS.3257 or Photobacterium_sp._A22_bc66__testmultiplegenomes.RAST.CDS.3258) | -
aminopeptidase | H2O + gly-asp-L <-> Glycine + L-Aspartate | cytosol_0 | 3.4.13.18 | Photobacterium_sp._A22_bc66__testmultiplegenomes.RAST.CDS.1001 or Photobacterium_sp._A22_bc66__testmultiplegenomes.RAST.CDS.4519 or Photobacterium_sp._A22_bc66__testmultiplegenomes.RAST.CDS.2234 or Photobacterium_sp._A22_bc66__testmultiplegenomes.RAST.CDS.3503 or Photobacterium_sp._A22_bc66__testmultiplegenomes.RAST.CDS.4519 or (Photobacterium_sp._A22_bc66__testmultiplegenomes.RAST.CDS.3256 or Photobacterium_sp._A22_bc66__testmultiplegenomes.RAST.CDS.3257 or Photobacterium_sp._A22_bc66__testmultiplegenomes.RAST.CDS.3258) | -
Gly-Phe aminopeptidase | H2O + Gly-Phe <-> Glycine + L-Phenylalanine | cytosol_0 | 3.4.11.2 | Photobacterium_sp._A22_bc66__testmultiplegenomes.RAST.CDS.1001 or Photobacterium_sp._A22_bc66__testmultiplegenomes.RAST.CDS.4519 or Photobacterium_sp._A22_bc66__testmultiplegenomes.RAST.CDS.2234 or Photobacterium_sp._A22_bc66__testmultiplegenomes.RAST.CDS.3503 or Photobacterium_sp._A22_bc66__testmultiplegenomes.RAST.CDS.4519 or (Photobacterium_sp._A22_bc66__testmultiplegenomes.RAST.CDS.3258 or Photobacterium_sp._A22_bc66__testmultiplegenomes.RAST.CDS.3257 or Photobacterium_sp._A22_bc66__testmultiplegenomes.RAST.CDS.3256) | -
aminopeptidase | H2O + L-alanylglycine <-> Glycine + L-Alanine | cytosol_0 | 3.4.13.18 | Photobacterium_sp._A22_bc66__testmultiplegenomes.RAST.CDS.1001 or Photobacterium_sp._A22_bc66__testmultiplegenomes.RAST.CDS.4519 or Photobacterium_sp._A22_bc66__testmultiplegenomes.RAST.CDS.2234 or Photobacterium_sp._A22_bc66__testmultiplegenomes.RAST.CDS.3503 or Photobacterium_sp._A22_bc66__testmultiplegenomes.RAST.CDS.4519 or (Photobacterium_sp._A22_bc66__testmultiplegenomes.RAST.CDS.3258 or Photobacterium_sp._A22_bc66__testmultiplegenomes.RAST.CDS.3256 or Photobacterium_sp._A22_bc66__testmultiplegenomes.RAST.CDS.3257) | -
Gly-Try aminopeptidase | H2O + Gly-Tyr <-> Glycine + L-Tyrosine | cytosol_0 | 3.4.11.2 | Photobacterium_sp._A22_bc66__testmultiplegenomes.RAST.CDS.1001 or Photobacterium_sp._A22_bc66__testmultiplegenomes.RAST.CDS.4519 or Photobacterium_sp._A22_bc66__testmultiplegenomes.RAST.CDS.2234 or Photobacterium_sp._A22_bc66__testmultiplegenomes.RAST.CDS.3503 or Photobacterium_sp._A22_bc66__testmultiplegenomes.RAST.CDS.4519 or (Photobacterium_sp._A22_bc66__testmultiplegenomes.RAST.CDS.3258 or Photobacterium_sp._A22_bc66__testmultiplegenomes.RAST.CDS.3256 or Photobacterium_sp._A22_bc66__testmultiplegenomes.RAST.CDS.3257) | -
aminopeptidase | H2O + Gly-Gln <-> Glycine + L-Glutamine | cytosol_0 | 3.4.13.18 | Photobacterium_sp._A22_bc66__testmultiplegenomes.RAST.CDS.1001 or Photobacterium_sp._A22_bc66__testmultiplegenomes.RAST.CDS.4519 or Photobacterium_sp._A22_bc66__testmultiplegenomes.RAST.CDS.2234 or Photobacterium_sp._A22_bc66__testmultiplegenomes.RAST.CDS.3503 or Photobacterium_sp._A22_bc66__testmultiplegenomes.RAST.CDS.4519 or (Photobacterium_sp._A22_bc66__testmultiplegenomes.RAST.CDS.3258 or Photobacterium_sp._A22_bc66__testmultiplegenomes.RAST.CDS.3257 or Photobacterium_sp._A22_bc66__testmultiplegenomes.RAST.CDS.3256) | -
methionyl aminopeptidase | H2O + gly-glu-L <-> L-Glutamate + Glycine | cytosol_0 | - | Photobacterium_sp._A22_bc66__testmultiplegenomes.RAST.CDS.1001 or Photobacterium_sp._A22_bc66__testmultiplegenomes.RAST.CDS.4519 or Photobacterium_sp._A22_bc66__testmultiplegenomes.RAST.CDS.2234 or Photobacterium_sp._A22_bc66__testmultiplegenomes.RAST.CDS.3503 or Photobacterium_sp._A22_bc66__testmultiplegenomes.RAST.CDS.4519 or (Photobacterium_sp._A22_bc66__testmultiplegenomes.RAST.CDS.3258 or Photobacterium_sp._A22_bc66__testmultiplegenomes.RAST.CDS.3257 or Photobacterium_sp._A22_bc66__testmultiplegenomes.RAST.CDS.3256) | -
10-Formyltetrahydrofolate:L-glutamate ligase (ADP-forming) | ATP + L-Glutamate + 10-Formyltetrahydrofolate -> ADP + Phosphate + H+ + 10-Formyl-THF-L-glutamate | cytosol_0 | 6.3.2.12, 6.3.2.17 | Photobacterium_sp._A22_bc66__testmultiplegenomes.RAST.CDS.1307 and Photobacterium_sp._A22_bc66__testmultiplegenomes.RAST.CDS.1307 | -
methionyl aminopeptidase | H2O + ala-L-glu-L <-> L-Glutamate + L-Alanine | cytosol_0 | - | Photobacterium_sp._A22_bc66__testmultiplegenomes.RAST.CDS.1001 or Photobacterium_sp._A22_bc66__testmultiplegenomes.RAST.CDS.4519 or Photobacterium_sp._A22_bc66__testmultiplegenomes.RAST.CDS.2234 or Photobacterium_sp._A22_bc66__testmultiplegenomes.RAST.CDS.3503 or Photobacterium_sp._A22_bc66__testmultiplegenomes.RAST.CDS.4519 or (Photobacterium_sp._A22_bc66__testmultiplegenomes.RAST.CDS.3258 or Photobacterium_sp._A22_bc66__testmultiplegenomes.RAST.CDS.3257 or Photobacterium_sp._A22_bc66__testmultiplegenomes.RAST.CDS.3256) | -
gamma glutamyltranspeptidase family protein | L-Glutamate + H+ + L-3-Cyanoalanine -> H2O + CO2 + gamma-Glutamyl-3-aminopropiononitrile | cytosol_0 | 2.3.2.2 | Photobacterium_sp._A22_bc66__testmultiplegenomes.RAST.CDS.277 | -
methionyl aminopeptidase | H2O + ala-L-Thr-L <-> L-Alanine + L-Threonine | cytosol_0 | - | Photobacterium_sp._A22_bc66__testmultiplegenomes.RAST.CDS.1001 or Photobacterium_sp._A22_bc66__testmultiplegenomes.RAST.CDS.4519 or Photobacterium_sp._A22_bc66__testmultiplegenomes.RAST.CDS.2234 or Photobacterium_sp._A22_bc66__testmultiplegenomes.RAST.CDS.3503 or Photobacterium_sp._A22_bc66__testmultiplegenomes.RAST.CDS.4519 or (Photobacterium_sp._A22_bc66__testmultiplegenomes.RAST.CDS.3256 or Photobacterium_sp._A22_bc66__testmultiplegenomes.RAST.CDS.3257 or Photobacterium_sp._A22_bc66__testmultiplegenomes.RAST.CDS.3258) | -
aminopeptidase | H2O + Ala-Gln <-> L-Alanine + L-Glutamine | cytosol_0 | 3.4.13.18 | Photobacterium_sp._A22_bc66__testmultiplegenomes.RAST.CDS.1001 or Photobacterium_sp._A22_bc66__testmultiplegenomes.RAST.CDS.4519 or Photobacterium_sp._A22_bc66__testmultiplegenomes.RAST.CDS.2234 or Photobacterium_sp._A22_bc66__testmultiplegenomes.RAST.CDS.3503 or Photobacterium_sp._A22_bc66__testmultiplegenomes.RAST.CDS.4519 or (Photobacterium_sp._A22_bc66__testmultiplegenomes.RAST.CDS.3258 or Photobacterium_sp._A22_bc66__testmultiplegenomes.RAST.CDS.3256 or Photobacterium_sp._A22_bc66__testmultiplegenomes.RAST.CDS.3257) | -
aminopeptidase | H2O + ala-L-asp-L <-> L-Alanine + L-Aspartate | cytosol_0 | 3.4.13.18 | Photobacterium_sp._A22_bc66__testmultiplegenomes.RAST.CDS.1001 or Photobacterium_sp._A22_bc66__testmultiplegenomes.RAST.CDS.4519 or Photobacterium_sp._A22_bc66__testmultiplegenomes.RAST.CDS.2234 or Photobacterium_sp._A22_bc66__testmultiplegenomes.RAST.CDS.3503 or Photobacterium_sp._A22_bc66__testmultiplegenomes.RAST.CDS.4519 or (Photobacterium_sp._A22_bc66__testmultiplegenomes.RAST.CDS.3258 or Photobacterium_sp._A22_bc66__testmultiplegenomes.RAST.CDS.3256 or Photobacterium_sp._A22_bc66__testmultiplegenomes.RAST.CDS.3257) | -
aminopeptidase | H2O + Ala-His <-> L-Alanine + L-Histidine | cytosol_0 | 3.4.13.18 | Photobacterium_sp._A22_bc66__testmultiplegenomes.RAST.CDS.1001 or Photobacterium_sp._A22_bc66__testmultiplegenomes.RAST.CDS.4519 or Photobacterium_sp._A22_bc66__testmultiplegenomes.RAST.CDS.2234 or Photobacterium_sp._A22_bc66__testmultiplegenomes.RAST.CDS.3503 or Photobacterium_sp._A22_bc66__testmultiplegenomes.RAST.CDS.4519 or (Photobacterium_sp._A22_bc66__testmultiplegenomes.RAST.CDS.3256 or Photobacterium_sp._A22_bc66__testmultiplegenomes.RAST.CDS.3257 or Photobacterium_sp._A22_bc66__testmultiplegenomes.RAST.CDS.3258) | -
methionyl aminopeptidase | H2O + H+ + met-L-ala-L <-> L-Alanine + L-Methionine | cytosol_0 | - | Photobacterium_sp._A22_bc66__testmultiplegenomes.RAST.CDS.1001 or Photobacterium_sp._A22_bc66__testmultiplegenomes.RAST.CDS.4519 or Photobacterium_sp._A22_bc66__testmultiplegenomes.RAST.CDS.2234 or Photobacterium_sp._A22_bc66__testmultiplegenomes.RAST.CDS.3503 or Photobacterium_sp._A22_bc66__testmultiplegenomes.RAST.CDS.4519 or (Photobacterium_sp._A22_bc66__testmultiplegenomes.RAST.CDS.3257 or Photobacterium_sp._A22_bc66__testmultiplegenomes.RAST.CDS.3256 or Photobacterium_sp._A22_bc66__testmultiplegenomes.RAST.CDS.3258) | -
L-methionine-S-oxide reductase | trdrd + L-Methionine Sulfoxide <-> H2O + L-Methionine + trdox | cytosol_0 | 1.8.4.5 | Photobacterium_sp._A22_bc66__testmultiplegenomes.RAST.CDS.4621 | -
L methionine thioredoxin disulfide S oxidoreductase L methionine R S oxide forming | H2O + L-Methionine + trdox <-> trdrd + L-Methionine (R)-S-oxide | cytosol_0 | 1.8.4.14 | Photobacterium_sp._A22_bc66__testmultiplegenomes.RAST.CDS.2239 | -
O3 acetyl L serine thiosulfate 2 amino 2 carboxyethyltransferase reducing L cysteine forming | H2S2O3 + O-Acetyl-L-serine + trdrd -> Acetate + H+ + Sulfite + L-Cysteine + trdox | cytosol_0 | 2.5.1.47, 2.5.1.49 | Photobacterium_sp._A22_bc66__testmultiplegenomes.RAST.CDS.3154 | -
peptide-methionine:thioredoxin-disulfide S-oxidoreductase | H2O + trdox + Peptide-L-methionine <-> trdrd + Peptide-L-methionine (R)-S-oxide | cytosol_0 | 1.8.4.12 | Photobacterium_sp._A22_bc66__testmultiplegenomes.RAST.CDS.2032 or Photobacterium_sp._A22_bc66__testmultiplegenomes.RAST.CDS.1364 or Photobacterium_sp._A22_bc66__testmultiplegenomes.RAST.CDS.2033 | -
AMP sulfite thioredoxin disulfide oxidoreductaseadenosine 5 phosphosulfate forming | APS + trdrd -> AMP + H+ + Sulfite + trdox | cytosol_0 | 1.8.4.10 | Photobacterium_sp._A22_bc66__testmultiplegenomes.RAST.CDS.95 | -
hydrogen peroxide reductase (thioredoxin) | H2O2 + trdrd -> 2 H2O + trdox | cytosol_0 | 1.11.1.- | Photobacterium_sp._A22_bc66__testmultiplegenomes.RAST.CDS.1064 | -
aminopeptidase | H2O + Gly-Met <-> Glycine + L-Methionine | cytosol_0 | 3.4.13.18 | Photobacterium_sp._A22_bc66__testmultiplegenomes.RAST.CDS.1001 or Photobacterium_sp._A22_bc66__testmultiplegenomes.RAST.CDS.4519 or Photobacterium_sp._A22_bc66__testmultiplegenomes.RAST.CDS.2234 or Photobacterium_sp._A22_bc66__testmultiplegenomes.RAST.CDS.3503 or Photobacterium_sp._A22_bc66__testmultiplegenomes.RAST.CDS.4519 or (Photobacterium_sp._A22_bc66__testmultiplegenomes.RAST.CDS.3257 or Photobacterium_sp._A22_bc66__testmultiplegenomes.RAST.CDS.3256 or Photobacterium_sp._A22_bc66__testmultiplegenomes.RAST.CDS.3258) | -
Gly-Leu aminopeptidase | H2O + Gly-Leu <-> Glycine + L-Leucine | cytosol_0 | 3.4.11.2 | Photobacterium_sp._A22_bc66__testmultiplegenomes.RAST.CDS.1001 or Photobacterium_sp._A22_bc66__testmultiplegenomes.RAST.CDS.4519 or Photobacterium_sp._A22_bc66__testmultiplegenomes.RAST.CDS.2234 or Photobacterium_sp._A22_bc66__testmultiplegenomes.RAST.CDS.3503 or Photobacterium_sp._A22_bc66__testmultiplegenomes.RAST.CDS.4519 or (Photobacterium_sp._A22_bc66__testmultiplegenomes.RAST.CDS.3258 or Photobacterium_sp._A22_bc66__testmultiplegenomes.RAST.CDS.3257 or Photobacterium_sp._A22_bc66__testmultiplegenomes.RAST.CDS.3256) | -
methionyl aminopeptidase | H2O + gly-asn-L <-> Glycine + L-Asparagine | cytosol_0 | - | Photobacterium_sp._A22_bc66__testmultiplegenomes.RAST.CDS.1001 or Photobacterium_sp._A22_bc66__testmultiplegenomes.RAST.CDS.4519 or Photobacterium_sp._A22_bc66__testmultiplegenomes.RAST.CDS.2234 or Photobacterium_sp._A22_bc66__testmultiplegenomes.RAST.CDS.3503 or Photobacterium_sp._A22_bc66__testmultiplegenomes.RAST.CDS.4519 or (Photobacterium_sp._A22_bc66__testmultiplegenomes.RAST.CDS.3256 or Photobacterium_sp._A22_bc66__testmultiplegenomes.RAST.CDS.3257 or Photobacterium_sp._A22_bc66__testmultiplegenomes.RAST.CDS.3258) | -
L phenylalanine tetrahydrobiopterin oxygen oxidoreductase4 hydroxylating | O2 + L-Phenylalanine + Tetrahydrobiopterin -> L-Tyrosine + 4a-Hydroxytetrahydrobiopterin | cytosol_0 | 1.14.16.1 | Photobacterium_sp._A22_bc66__testmultiplegenomes.RAST.CDS.5339 | -
4a-hydroxytetrahydrobiopterin hydro-lyase | 4a-Hydroxytetrahydrobiopterin <-> H2O + Dihydrobiopterin | cytosol_0 | 4.2.1.96 | Photobacterium_sp._A22_bc66__testmultiplegenomes.RAST.CDS.5340 | -
quinone reductase | NADH + H+ + 2-Demethylmenaquinone 8 -> NAD + 2-Demethylmenaquinol 8 | cytosol_0 | 1.6.5.2, 1.6.5.3 | Photobacterium_sp._A22_bc66__testmultiplegenomes.RAST.CDS.4366 or Photobacterium_sp._A22_bc66__testmultiplegenomes.RAST.CDS.1568 | -
Trimethylamine N-oxide reductase (demethylmenaquinol 8) | H+ + (CH3)3NO + 2-Demethylmenaquinol 8 <-> H2O + (CH3)3N + 2-Demethylmenaquinone 8 | cytosol_0 | - | (Photobacterium_sp._A22_bc66__testmultiplegenomes.RAST.CDS.2575 or Photobacterium_sp._A22_bc66__testmultiplegenomes.RAST.CDS.4410) or (Photobacterium_sp._A22_bc66__testmultiplegenomes.RAST.CDS.2573 or Photobacterium_sp._A22_bc66__testmultiplegenomes.RAST.CDS.4412) or (Photobacterium_sp._A22_bc66__testmultiplegenomes.RAST.CDS.4411 or Photobacterium_sp._A22_bc66__testmultiplegenomes.RAST.CDS.2574) | -
Trimethylamine N-oxide reductase (menaquinol 8) | H+ + (CH3)3NO + Menaquinol 8 <-> H2O + (CH3)3N + Menaquinone 8 | cytosol_0 | - | Photobacterium_sp._A22_bc66__testmultiplegenomes.RAST.CDS.4173 or (Photobacterium_sp._A22_bc66__testmultiplegenomes.RAST.CDS.1599 or Photobacterium_sp._A22_bc66__testmultiplegenomes.RAST.CDS.2535 or Photobacterium_sp._A22_bc66__testmultiplegenomes.RAST.CDS.1918 or Photobacterium_sp._A22_bc66__testmultiplegenomes.RAST.CDS.1600) or (Photobacterium_sp._A22_bc66__testmultiplegenomes.RAST.CDS.2534 or Photobacterium_sp._A22_bc66__testmultiplegenomes.RAST.CDS.1919 or Photobacterium_sp._A22_bc66__testmultiplegenomes.RAST.CDS.1598) or Photobacterium_sp._A22_bc66__testmultiplegenomes.RAST.CDS.4172 | -
NADH dehydrogenase (menaquinone-8 & 0 protons) | NADH + H+ + Menaquinone 8 -> NAD + Menaquinol 8 | cytosol_0 | 1.6.5.3 | Photobacterium_sp._A22_bc66__testmultiplegenomes.RAST.CDS.1568 or Photobacterium_sp._A22_bc66__testmultiplegenomes.RAST.CDS.4366 | -
Dimethyl sulfoxide reductase (Menaquinol 8) | DMSO + Menaquinol 8 <-> H2O + Methyl sulfide + Menaquinone 8 | cytosol_0 | - | (Photobacterium_sp._A22_bc66__testmultiplegenomes.RAST.CDS.2575 or Photobacterium_sp._A22_bc66__testmultiplegenomes.RAST.CDS.4410) or (Photobacterium_sp._A22_bc66__testmultiplegenomes.RAST.CDS.4412 or Photobacterium_sp._A22_bc66__testmultiplegenomes.RAST.CDS.2573) or (Photobacterium_sp._A22_bc66__testmultiplegenomes.RAST.CDS.2574 or Photobacterium_sp._A22_bc66__testmultiplegenomes.RAST.CDS.4411) | -
Dimethyl sulfoxide reductase (Demethylmenaquinol 8) | DMSO + 2-Demethylmenaquinol 8 <-> H2O + Methyl sulfide + 2-Demethylmenaquinone 8 | cytosol_0 | - | (Photobacterium_sp._A22_bc66__testmultiplegenomes.RAST.CDS.4410 or Photobacterium_sp._A22_bc66__testmultiplegenomes.RAST.CDS.2575) or (Photobacterium_sp._A22_bc66__testmultiplegenomes.RAST.CDS.4412 or Photobacterium_sp._A22_bc66__testmultiplegenomes.RAST.CDS.2573) or (Photobacterium_sp._A22_bc66__testmultiplegenomes.RAST.CDS.2574 or Photobacterium_sp._A22_bc66__testmultiplegenomes.RAST.CDS.4411) | -
dihydroorotic acid (menaquinone-8) | S-Dihydroorotate + Menaquinone 8 -> Orotate + Menaquinol 8 | cytosol_0 | 1.3.3.1 | Photobacterium_sp._A22_bc66__testmultiplegenomes.RAST.CDS.2231 | -
isopentadecanoyl-CDPdiacylglycerol:sn-glycerol-3-phosphate 3-phosphatidyltransferase | Glycerol-3-phosphate + CDP-1,2-diisopentadecanoylglycerol <-> CMP + Diisopentadecanoylphosphatidylglycerophosphate | cytosol_0 | 2.7.8.5 | Photobacterium_sp._A22_bc66__testmultiplegenomes.RAST.CDS.1728 | -
isopentadecanoyl-Phosphatidylglycerophosphate phosphohydrolase | H2O + Diisopentadecanoylphosphatidylglycerophosphate -> Phosphate + H+ + Diisopentadecanoylphosphatidylglycerol | cytosol_0 | 3.1.3.27 | Photobacterium_sp._A22_bc66__testmultiplegenomes.RAST.CDS.3216 or Photobacterium_sp._A22_bc66__testmultiplegenomes.RAST.CDS.2105 | -